L-tryptophan biosynthesis in Limnobaculum parvum

Class: Amino-acid biosynthesis. Proteins placed by automatic annotation (unreviewed entries).

Sub-pathway: L-tryptophan from chorismate
Step 1 of 5: anthranilate synthase (EC 4.1.3.27). Genes: HYN51_01920 (A0A2Y9TVG2)
  chorismate + L-glutamine = anthranilate + pyruvate + L-glutamate + H(+) [RHEA:21732]
Step 2 of 5: anthranilate phosphoribosyltransferase (EC 2.4.2.18). Genes: trpD (HYN51_01930, A0A2Y9U2A1)
  N-(5-phospho-beta-D-ribosyl)anthranilate + diphosphate = 5-phospho-alpha-D-ribose 1-diphosphate + anthranilate [RHEA:11768]
Step 4 of 5: indole-3-glycerol-phosphate synthase (EC 4.1.1.48); phosphoribosylanthranilate isomerase (EC 5.3.1.24). Genes: trpC (HYN51_01935, A0A2Y9TV13)
  1-(2-carboxyphenylamino)-1-deoxy-D-ribulose 5-phosphate + H(+) = (1S,2R)-1-C-(indol-3-yl)glycerol 3-phosphate + CO2 + H2O [RHEA:23476]
  N-(5-phospho-beta-D-ribosyl)anthranilate = 1-(2-carboxyphenylamino)-1-deoxy-D-ribulose 5-phosphate [RHEA:21540]
Step 5 of 5: tryptophan synthase (EC 4.2.1.20). Genes: trpA (HYN51_01945, A0A2Y9TUN8), trpB (HYN51_01940, A0A2Y9TUP7)
  (1S,2R)-1-C-(indol-3-yl)glycerol 3-phosphate + L-serine = D-glyceraldehyde 3-phosphate + L-tryptophan + H2O [RHEA:10532]
